Pathway: Taurine and hypotaurine metabolism - Nocardiopsis alba
KEGG pathway nal00430
Organism: Nocardiopsis alba (Prokaryotes > Bacteria > Actinomycetota > Nocardiopsis)
Projected from a reference pathway through KEGG orthologs, so not all of it need apply to this organism.
Only part of this genome's gene assignments is listed here.
Class: Metabolism > Metabolism of other amino acids

## Reactions
Acetyl phosphate <=> Acetate. ATP + Acetate <=> ADP + Acetyl phosphate (R00315, EC 2.7.2.1). Catalysed by acetate kinase: ackA (B005_4646).
L-Cysteate => Taurine. L-Cysteate <=> Taurine + CO2 (R01682, EC 4.1.1.15). Catalysed by glutamate decarboxylase: B005_2430.
L-Glutamate => 2-Oxoglutarate. L-Glutamate + NAD+ + H2O <=> 2-Oxoglutarate + Ammonia + NADH + H+ (R00243, EC 1.4.1.2). Catalysed by glutamate dehydrogenase: B005_0898.
Taurine => 5-L-Glutamyl-taurine. (5-L-Glutamyl)-peptide + Taurine <=> Peptide + 5-L-Glutamyl-taurine (R01687, EC 2.3.2.2). Catalysed by gamma-glutamyltranspeptidase / glutathione hydrolase: B005_3488.
L-Alanine <=> Pyruvate. L-Alanine + NAD+ + H2O <=> Pyruvate + Ammonia + NADH + H+ (R00396, EC 1.4.1.1). Catalysed by alanine dehydrogenase: ald (B005_3516).
3-Sulfino-L-alanine => Hypotaurine. 3-Sulfino-L-alanine <=> Hypotaurine + CO2 (R02466, EC 4.1.1.15). Catalysed by glutamate decarboxylase: B005_2430.
